One subsystem of AGORA2 Colibacter massiliensis DSM 103304, a genome-scale metabolic model of Colibacter massiliensis DSM 103304, version 2.01: 5 reactions and 3 genes.

reaction | equation | compartment | EC | gene rule | PMID
3 hydroxyisobutyrate dehydrogenase | 3-hydroxy-2-methylpropanoate + NAD+ → 2-methyl-3-oxopropanoate + H+ + NADH | cytosol | 1.1.1.31 | BQ2674_RS01645 | -
Methylmalonyl Coenzyme A Decarboxylase | H+ + (S)-methylmalonyl-CoA(5-) → CO2 + Propanoyl-CoA | cytosol | 4.1.1.9 | BQ2674_RS04190 | -
methylmalonate-semialdehyde dehydrogenase (malonic semialdehyde) | CoA + 3-oxopropanoate + NAD+ → Acetyl-CoA + CO2 + NADH | cytosol | 1.2.1.27 | - | -
(S)-2-Aceto-2-hydroxybutanoate pyruvate-lyase (carboxylating) | 2-Oxobutanoate + Hydroxy ethyl Thiamin diphosphate ⇌ (S)-2-Aceto-2-hydroxybutanoate + Thiamine diphosphate | cytosol | 2.2.1.6 | BQ2674_RS01830 | -
pyruvatethiamin diphosphate acetaldehydetransferase | H+ + Pyruvate + Thiamine diphosphate → CO2 + Hydroxy ethyl Thiamin diphosphate | cytosol | 2.2.1.6 | BQ2674_RS01830 | -

Subsystem: Valine, leucine, and isoleucine metabolism